Solute transport > primary active transport > ABC superfamily > ABC1 family
Selaginella moellendorffii, MapMan bin assignment (PLAZA 5.0)

Identifier: 24.1.3.1
Parent bin: Solute transport > primary active transport > ABC superfamily
Child terms with annotated genes: Solute transport > primary active transport > ABC superfamily > ABC1 family > subfamily ABCB transporter (24); Solute transport > primary active transport > ABC superfamily > ABC1 family > subfamily ABCC transporter (24); Solute transport > primary active transport > ABC superfamily > ABC1 family > subfamily ABCD transporter (11)

Solute transport > primary active transport > ABC superfamily > ABC1 family > subfamily ABCB transporter (24):
SMO116G0091 SMO145G0140 SMO114G0133 SMO367G0064 SMO137G0363 SMO367G0160 SMO367G1107 SMO201G0163 SMO367G0554 SMO351G0005 SMO169G0040 SMO361G0028 SMO146G0183 SMO134G0255 SMO304G0026 SMO119G0430 SMO340G0046 SMO304G0080 SMO367G0631 SMO201G0234 SMO143G0068 SMO116G0256 SMO340G0001 SMO351G0420

Solute transport > primary active transport > ABC superfamily > ABC1 family > subfamily ABCC transporter (24):
SMO111G0025, SMO115G0178, SMO115G0350, SMO117G0044, SMO118G0003, SMO118G0470, SMO119G0026, SMO119G0136, SMO119G0198, SMO146G0280, SMO169G0146, SMO169G0238, SMO169G0276, SMO171G0091, SMO298G0048, SMO343G0084, SMO353G0402, SMO356G0162, SMO358G0242, SMO361G0162, SMO364G0769, SMO367G0217, SMO367G0568, SMO367G0824

Solute transport > primary active transport > ABC superfamily > ABC1 family > subfamily ABCD transporter (11):
SMO117G0099 SMO118G0391 SMO174G0196 SMO268G0012 SMO268G0022 SMO296G0002 SMO296G0015 SMO308G0071 SMO351G0412 SMO361G0694 SMO361G0711
